Benzoate degradation - Falsirhodobacter algicola
KEGG pathway fap00362
Organism: Falsirhodobacter algicola (Prokaryotes > Bacteria > Alphaproteobacteria > Falsirhodobacter)
Genes are placed on KEGG's reference pathway by orthology. The organism may not use every step.
Only part of this genome's gene assignments is listed here.
Class: Metabolism > Xenobiotics biodegradation and metabolism

Reactions:
2-Oxo-2,3-dihydrofuran-5-acetate => 3-Oxoadipate. 2-Oxo-2,3-dihydrofuran-5-acetate + H2O <=> 3-Oxoadipate (R02991, EC 3.1.1.24). Catalysed by 3-oxoadipate enol-lactonase: GR316_01850.
Cyclohexane-1-carboxylate => trans-4-Hydroxycyclohexanecarboxylate. Cyclohexane-1-carboxylate + 2 Reduced ferredoxin + Oxygen + 2 H+ <=> trans-4-Hydroxycyclohexanecarboxylate + 2 Oxidized ferredoxin + H2O (R13327, EC 1.14.15.40). Catalysed by 3-phenylpropionate/trans-cinnamate dioxygenase ferredoxin reductase component: GR316_06605.
2-Carboxy-2,5-dihydro-5-oxofuran-2-acetate <=> 2-Oxo-2,3-dihydrofuran-5-acetate. 2-Carboxy-2,5-dihydro-5-oxofuran-2-acetate <=> 2-Oxo-2,3-dihydrofuran-5-acetate + CO2 (R03470, EC 4.1.1.44). Catalysed by 4-carboxymuconolactone decarboxylase: GR316_08715.
